A KEGG organism pathway
Organism: Francisella frigiditurris (Prokaryotes > Bacteria > other Gammaproteobacteria > Francisella)
The steps and any description are KEGG's general ones. This genome's genes are matched to them by orthology.

Reaction sequence 1
1) Acetyl-CoA <=> Acetyl phosphate. Acetyl-CoA + Orthophosphate <=> CoA + Acetyl phosphate (R00230, EC 2.3.1.8). Catalysed by phosphate acetyltransferase: pta (KX01_542).
2) Acetyl phosphate <=> Acetate. ATP + Acetate <=> ADP + Acetyl phosphate (R00315, EC 2.7.2.1). Catalysed by acetate kinase: ackA (KX01_541).

Name of this pathway: Taurine and hypotaurine metabolism - Francisella frigiditurris
KEGG pathway frc00430
Class: Metabolism > Metabolism of other amino acids

Modules complete in this genome
- Phosphate acetyltransferase-acetate kinase pathway, acetyl-CoA => acetate (M00579)
